Organism: Gordonia neofelifaecis NRRL B-59395. Proteins placed by automatic annotation (unreviewed entries).

Sub-pathway: IMP from 5-formamido-1-(5-phospho-D-ribosyl)imidazole-4-carboxamide
Step 1 of 1: IMP cyclohydrolase (EC 3.5.4.10); phosphoribosylaminoimidazolecarboxamide formyltransferase (EC 2.1.2.3). Genes: purH (SCNU_12332, F1YKN3)
  IMP + H2O = 5-formamido-1-(5-phospho-D-ribosyl)imidazole-4-carboxamide [RHEA:18445]
  (6R)-10-formyltetrahydrofolate + 5-amino-1-(5-phospho-beta-D-ribosyl)imidazole-4-carboxamide = 5-formamido-1-(5-phospho-D-ribosyl)imidazole-4-carboxamide + (6S)-5,6,7,8-tetrahydrofolate [RHEA:22192]

Sub-pathway: N(1)-(5-phospho-D-ribosyl)glycinamide from 5-phospho-alpha-D-ribose 1-diphosphate
Step 1 of 2: amidophosphoribosyltransferase (EC 2.4.2.14). Genes: purF (SCNU_16463, F1YMY5)
  5-phospho-beta-D-ribosylamine + L-glutamate + diphosphate = 5-phospho-alpha-D-ribose 1-diphosphate + L-glutamine + H2O [RHEA:14905]
Step 2 of 2: phosphoribosylamine--glycine ligase (EC 6.3.4.13). Genes: purD (SCNU_13789, F1YLG6)
  5-phospho-beta-D-ribosylamine + glycine + ATP = N(1)-(5-phospho-beta-D-ribosyl)glycinamide + ADP + phosphate + H(+) [RHEA:17453]

Sub-pathway: N(2)-formyl-N(1)-(5-phospho-D-ribosyl)glycinamide from N(1)-(5-phospho-D-ribosyl)glycinamide (10-formyl THF route)
Step 1 of 1: phosphoribosylglycinamide formyltransferase 1 (EC 2.1.2.2). Genes: purN (SCNU_12327, F1YKN2)
  N(1)-(5-phospho-beta-D-ribosyl)glycinamide + (6R)-10-formyltetrahydrofolate = N(2)-formyl-N(1)-(5-phospho-beta-D-ribosyl)glycinamide + (6S)-5,6,7,8-tetrahydrofolate + H(+) [RHEA:15053]

Sub-pathway: N(2)-formyl-N(1)-(5-phospho-D-ribosyl)glycinamide from N(1)-(5-phospho-D-ribosyl)glycinamide (formate route)
Step 1 of 1: phosphoribosylglycinamide formyltransferase 2 (EC 6.3.1.21). Genes: purT (SCNU_14289, F1YLR4)
  N(1)-(5-phospho-beta-D-ribosyl)glycinamide + formate + ATP = N(2)-formyl-N(1)-(5-phospho-beta-D-ribosyl)glycinamide + ADP + phosphate + H(+) [RHEA:24829]

Sub-pathway: 5-amino-1-(5-phospho-D-ribosyl)imidazole from N(2)-formyl-N(1)-(5-phospho-D-ribosyl)glycinamide
Step 1 of 2: phosphoribosylformylglycinamidine synthase (EC 6.3.5.3). Genes: purS (SCNU_13694, F1YLE7), purL (SCNU_16513, F1YMZ5)
  N(2)-formyl-N(1)-(5-phospho-beta-D-ribosyl)glycinamide + L-glutamine + ATP + H2O = 2-formamido-N(1)-(5-O-phospho-beta-D-ribosyl)acetamidine + L-glutamate + ADP + phosphate + H(+) [RHEA:17129]
Step 1 of 2: phosphoribosylformylglycinamidine synthase (EC 6.3.5.3); glutaminase (EC 3.5.1.2). Genes: purQ (SCNU_13689, F1YLE6)
  N(2)-formyl-N(1)-(5-phospho-beta-D-ribosyl)glycinamide + L-glutamine + ATP + H2O = 2-formamido-N(1)-(5-O-phospho-beta-D-ribosyl)acetamidine + L-glutamate + ADP + phosphate + H(+) [RHEA:17129]
  L-glutamine + H2O = L-glutamate + NH4(+) [RHEA:15889]
Step 2 of 2: phosphoribosylformylglycinamidine cyclo-ligase (EC 6.3.3.1). Genes: purM (SCNU_16458, F1YMY4)
  2-formamido-N(1)-(5-O-phospho-beta-D-ribosyl)acetamidine + ATP = 5-amino-1-(5-phospho-beta-D-ribosyl)imidazole + ADP + phosphate + H(+) [RHEA:23032]

Sub-pathway: 5-amino-1-(5-phospho-D-ribosyl)imidazole-4-carboxylate from 5-amino-1-(5-phospho-D-ribosyl)imidazole (N5-CAIR route)
Step 1 of 2: 5-(carboxyamino)imidazole ribonucleotide synthase (EC 6.3.4.18). Genes: purK (SCNU_03722, F1YF90)
  5-amino-1-(5-phospho-beta-D-ribosyl)imidazole + hydrogencarbonate + ATP = 5-carboxyamino-1-(5-phospho-D-ribosyl)imidazole + ADP + phosphate + 2 H(+) [RHEA:19317]
Step 2 of 2: 5-(carboxyamino)imidazole ribonucleotide mutase (EC 5.4.99.18). Genes: purE (SCNU_03727, F1YF91)
  5-carboxyamino-1-(5-phospho-D-ribosyl)imidazole + H(+) = 5-amino-1-(5-phospho-D-ribosyl)imidazole-4-carboxylate [RHEA:13193]

Sub-pathway: 5-amino-1-(5-phospho-D-ribosyl)imidazole-4-carboxamide from 5-amino-1-(5-phospho-D-ribosyl)imidazole-4-carboxylate
Step 1 of 2: phosphoribosylaminoimidazolesuccinocarboxamide synthase (EC 6.3.2.6). Genes: purC (SCNU_13754, F1YLF9)
  5-amino-1-(5-phospho-D-ribosyl)imidazole-4-carboxylate + L-aspartate + ATP = (2S)-2-[5-amino-1-(5-phospho-beta-D-ribosyl)imidazole-4-carboxamido]succinate + ADP + phosphate + 2 H(+) [RHEA:22628]
Step 2 of 2: adenylosuccinate lyase (EC 4.3.2.2). Genes: SCNU_13759 (F1YLG0)
  (2S)-2-[5-amino-1-(5-phospho-beta-D-ribosyl)imidazole-4-carboxamido]succinate = 5-amino-1-(5-phospho-beta-D-ribosyl)imidazole-4-carboxamide + fumarate [RHEA:23920]
  N(6)-(1,2-dicarboxyethyl)-AMP = fumarate + AMP [RHEA:16853]

Sub-pathway: formate from 10-formyl-5,6,7,8-tetrahydrofolate
Step 1 of 1: formyltetrahydrofolate deformylase (EC 3.5.1.10). Genes: purU (SCNU_13904, F1YLI9)
  (6R)-10-formyltetrahydrofolate + H2O = (6S)-5,6,7,8-tetrahydrofolate + formate + H(+) [RHEA:19833]

Pathway: IMP biosynthesis via de novo pathway (purine metabolism) in Gordonia neofelifaecis NRRL B-59395.
